Organism: Lotus japonicus
Source: MapMan bin assignment (MapMan store resource 543)

ABC1 family (54):
lotjagi1g1v0754800, lotjagi1g1v0103400, lotjagi6g1v0096200, lotjagi5g1v0251300, lotjagi2g1v0253200, lotjagi4g1v0314400, lotjagi5g1v0336600, lotjagi3g1v0426500, lotjagi2g1v0253000, lotjagi1g1v0610900, lotjagi3g1v0398300, lotjagi6g1v0311500, lotjagi4g1v0314900, lotjagi5g1v0293800, lotjagi4g1v0314800, lotjagi1g1v0703300, lotjagi2g1v0150400, lotjagi4g1v0315100, lotjagi1g1v0534000, lotjagi5g1v0004600, lotjagi2g1v0258200, lotjagi5g1v0152400, lotjagi3g1v0003900, lotjagi4g1v0314700, lotjagi2g1v0224400,
lotjagi2g1v0133000, lotjagi5g1v0293900, lotjagi2g1v0324900, lotjagi2g1v0136900, lotjagi6g1v0250100, lotjagi1g1v0303000, lotjagi1g1v0018700, lotjagi3g1v0130300, lotjagi2g1v0136100, lotjagi2g1v0178900, lotjagi5g1v0357500, lotjagi1g1v0018500, lotjagi1g1v0688600, lotjagi1g1v0765500, lotjagi2g1v0136700, lotjagi6g1v0314200, lotjagi4g1v0315000, lotjagi6g1v0148200, lotjagi3g1v0103200, lotjagi6g1v0087600, lotjagi5g1v0238400, lotjagi4g1v0363600, lotjagi3g1v0411100, lotjagi3g1v0150300, lotjagi4g1v0256000,
lotjagi4g1v0314600_lc, lotjagi6g1v0314100, lotjagi2g1v0334800, lotjagi3g1v0073500

ABC2 family (55):
lotjagi3g1v0021000 lotjagi3g1v0360900 lotjagi6g1v0114600 lotjagi4g1v0410100 lotjagi1g1v0014200 lotjagi1g1v0696000 lotjagi1g1v0672100 lotjagi4g1v0037200 lotjagi2g1v0349600 lotjagi1g1v0678700 lotjagi3g1v0013300 lotjagi1g1v0703000 lotjagi1g1v0216500 lotjagi4g1v0036300 lotjagi3g1v0077000 lotjagi1g1v0120700 lotjagi4g1v0264900 lotjagi5g1v0080800 lotjagi5g1v0269000 lotjagi2g1v0283700 lotjagi4g1v0313000 lotjagi4g1v0036400 lotjagi5g1v0062300 lotjagi3g1v0536300 lotjagi3g1v0167000
lotjagi1g1v0216400_lc lotjagi5g1v0108400 lotjagi4g1v0313100_lc lotjagi3g1v0488400 lotjagi5g1v0330600 lotjagi2g1v0169500 lotjagi1g1v0216300 lotjagi4g1v0247900 lotjagi3g1v0157200 lotjagi5g1v0131400 lotjagi1g1v0671900 lotjagi5g1v0272300 lotjagi4g1v0248000 lotjagi1g1v0387600 lotjagi3g1v0536400 lotjagi6g1v0180000 lotjagi6g1v0038400 lotjagi1g1v0704700 lotjagi6g1v0141100 lotjagi1g1v0703200 lotjagi1g1v0740500 lotjagi5g1v0266600 lotjagi5g1v0062200 lotjagi5g1v0280600 lotjagi5g1v0295600
lotjagi3g1v0370900 lotjagi5g1v0359700 lotjagi1g1v0678800 lotjagi3g1v0360700 lotjagi3g1v0360600

MapMan bin: Solute transport > primary active transport > ABC superfamily
Identifier: 24.1.3
Parent bin: Solute transport > primary active transport
Child terms with annotated genes: Solute transport > primary active transport > ABC superfamily > ABC1 family (54); Solute transport > primary active transport > ABC superfamily > ABC2 family (55)
